ecModel_batch_improved (Yeast-Species-GEMs, ec_Saccharomyces_eubayanus_GEM): Valine, leucine and isoleucine biosynthesis
Organism: Saccharomyces eubayanus
62 reactions and 11 genes.

reaction | equation | compartment | EC | gene rule | PMID
L-serine deaminase | L-serine -> ammonium + pyruvate | cytoplasm | 4.3.1.17, 4.3.1.19 | Saccharomyces_eubayanus@Seq_811 | -
L-threonine deaminase | L-threonine -> 2-oxobutanoate + ammonium | cytoplasm | 4.3.1.17, 4.3.1.19 | Saccharomyces_eubayanus@Seq_811 | -
L-threonine deaminase | L-threonine -> 2-oxobutanoate + ammonium | mitochondrion | 4.3.1.19 | A0A0L8RLL0_SACEU | -
2-aceto-2-hydroxybutanoate synthase (arm) | 2-oxobutanoate + H+ + pyruvate -> pmet_r_0016 | mitochondrion | - | (A0A0L8RMZ9_SACEU and A0A0L8RDY9_SACEU) or A0A0L8RDY9_SACEU | -
2-aceto-2-hydroxybutanoate synthase (No1) | pmet_r_0016 [mitochondrion] + 1.7253e-05 prot_A0A0L8RDY9 [cytoplasm] + 1.7253e-05 prot_A0A0L8RMZ9 [cytoplasm] -> (S)-2-acetyl-2-hydroxybutanoate [mitochondrion] + CO2 [mitochondrion] | several | - | A0A0L8RMZ9_SACEU and A0A0L8RDY9_SACEU | -
ketol-acid reductoisomerase (2-aceto-2-hydroxybutanoate) (No1) | (S)-2-acetyl-2-hydroxybutanoate [mitochondrion] + H+ [mitochondrion] + NADPH [mitochondrion] + 0.00039683 prot_A0A0L8RF71 [cytoplasm] -> (2R,3R)-2,3-dihydroxy-3-methylpentanoate [mitochondrion] + NADP(+) [mitochondrion] | several | - | A0A0L8RF71_SACEU | -
dihydroxy-acid dehydratase (2,3-dihydroxy-3-methylpentanoate) | (2R,3R)-2,3-dihydroxy-3-methylpentanoate -> (S)-3-methyl-2-oxopentanoate + H2O | mitochondrion | 4.2.1.9 | A0A0L8RGQ5_SACEU | -
isoleucine transaminase (reversible) (arm) | (S)-3-methyl-2-oxopentanoate + L-glutamate -> pmet_r_0664_REV | mitochondrion | - | A0A0L8RIJ8_SACEU or A0A0L8RHA7_SACEU | -
isoleucine transaminase (reversible) (No1) | 2.584e-07 prot_A0A0L8RIJ8 [cytoplasm] + pmet_r_0664_REV [mitochondrion] -> 2-oxoglutarate [mitochondrion] + L-isoleucine [mitochondrion] | several | - | A0A0L8RIJ8_SACEU | -
isoleucine transaminase (arm) | 2-oxoglutarate + L-isoleucine -> pmet_r_0664 | mitochondrion | - | A0A0L8RIJ8_SACEU or A0A0L8RHA7_SACEU | -
isoleucine transaminase (No1) | 2.584e-07 prot_A0A0L8RIJ8 [cytoplasm] + pmet_r_0664 [mitochondrion] -> (S)-3-methyl-2-oxopentanoate [mitochondrion] + L-glutamate [mitochondrion] | several | - | A0A0L8RIJ8_SACEU | -
leucine transaminase (reversible) (arm) | 4-methyl-2-oxopentanoate + L-glutamate -> pmet_r_0700_REV | mitochondrion | - | A0A0L8RIJ8_SACEU or A0A0L8RHA7_SACEU | -
leucine transaminase (reversible) (No1) | 2.584e-07 prot_A0A0L8RIJ8 [cytoplasm] + pmet_r_0700_REV [mitochondrion] -> 2-oxoglutarate [mitochondrion] + L-leucine [mitochondrion] | several | - | A0A0L8RIJ8_SACEU | -
leucine transaminase (arm) | 2-oxoglutarate + L-leucine -> pmet_r_0700 | mitochondrion | - | A0A0L8RIJ8_SACEU or A0A0L8RHA7_SACEU | -
leucine transaminase (No1) | 3.0933e-07 prot_A0A0L8RIJ8 [cytoplasm] + pmet_r_0700 [mitochondrion] -> 4-methyl-2-oxopentanoate [mitochondrion] + L-glutamate [mitochondrion] | several | - | A0A0L8RIJ8_SACEU | -
valine transaminase, mitochondiral (reversible) (arm) | 3-methyl-2-oxobutanoate + L-glutamate -> pmet_r_1088_REV | mitochondrion | - | A0A0L8RIJ8_SACEU or A0A0L8RHA7_SACEU | -
valine transaminase, mitochondiral (reversible) (No1) | 2.584e-07 prot_A0A0L8RIJ8 [cytoplasm] + pmet_r_1088_REV [mitochondrion] -> 2-oxoglutarate [mitochondrion] + L-valine [mitochondrion] | several | - | A0A0L8RIJ8_SACEU | -
valine transaminase, mitochondiral (arm) | 2-oxoglutarate + L-valine -> pmet_r_1088 | mitochondrion | - | A0A0L8RIJ8_SACEU or A0A0L8RHA7_SACEU | -
valine transaminase, mitochondiral (No1) | 2.2474e-07 prot_A0A0L8RIJ8 [cytoplasm] + pmet_r_1088 [mitochondrion] -> 3-methyl-2-oxobutanoate [mitochondrion] + L-glutamate [mitochondrion] | several | - | A0A0L8RIJ8_SACEU | -
2-isopropylmalate synthase | 3-methyl-2-oxobutanoate + acetyl-CoA + H2O -> 2-isopropylmalate + CoA + H+ | mitochondrion | 2.3.3.13 | A0A0L8RC84_SACEU or A0A0L8RC84_SACEU | -
valine transaminase, mitochondiral (No2) | 2.2474e-07 prot_A0A0L8RHA7 [cytoplasm] + pmet_r_1088 [mitochondrion] -> 3-methyl-2-oxobutanoate [mitochondrion] + L-glutamate [mitochondrion] | several | - | A0A0L8RHA7_SACEU | -
valine transaminase, mitochondiral (reversible) (No2) | 2.584e-07 prot_A0A0L8RHA7 [cytoplasm] + pmet_r_1088_REV [mitochondrion] -> 2-oxoglutarate [mitochondrion] + L-valine [mitochondrion] | several | - | A0A0L8RHA7_SACEU | -
leucine transaminase (No2) | 3.0933e-07 prot_A0A0L8RHA7 [cytoplasm] + pmet_r_0700 [mitochondrion] -> 4-methyl-2-oxopentanoate [mitochondrion] + L-glutamate [mitochondrion] | several | - | A0A0L8RHA7_SACEU | -
leucine transaminase (reversible) (No2) | 2.584e-07 prot_A0A0L8RHA7 [cytoplasm] + pmet_r_0700_REV [mitochondrion] -> 2-oxoglutarate [mitochondrion] + L-leucine [mitochondrion] | several | - | A0A0L8RHA7_SACEU | -
isoleucine transaminase (No2) | 2.584e-07 prot_A0A0L8RHA7 [cytoplasm] + pmet_r_0664 [mitochondrion] -> (S)-3-methyl-2-oxopentanoate [mitochondrion] + L-glutamate [mitochondrion] | several | - | A0A0L8RHA7_SACEU | -
isoleucine transaminase (reversible) (No2) | 2.584e-07 prot_A0A0L8RHA7 [cytoplasm] + pmet_r_0664_REV [mitochondrion] -> 2-oxoglutarate [mitochondrion] + L-isoleucine [mitochondrion] | several | - | A0A0L8RHA7_SACEU | -
2-aceto-2-hydroxybutanoate synthase (No2) | pmet_r_0016 [mitochondrion] + 1.7253e-05 prot_A0A0L8RDY9 [cytoplasm] -> (S)-2-acetyl-2-hydroxybutanoate [mitochondrion] + CO2 [mitochondrion] | several | - | A0A0L8RDY9_SACEU | -
2-oxo-4-methyl-3-carboxypentanoate decarboxylation (arm) | (2S)-2-isopropyl-3-oxosuccinate + H+ -> pmet_r_0030 | mitochondrion | - | A0A0L8RIJ8_SACEU or A0A0L8RHA7_SACEU | -
2-oxo-4-methyl-3-carboxypentanoate decarboxylation (No1) | 2.2474e-07 prot_A0A0L8RIJ8 [cytoplasm] + pmet_r_0030 [mitochondrion] -> 4-methyl-2-oxopentanoate [mitochondrion] + CO2 [mitochondrion] | several | - | A0A0L8RIJ8_SACEU | -
2-oxo-4-methyl-3-carboxypentanoate decarboxylation (No2) | 2.2474e-07 prot_A0A0L8RHA7 [cytoplasm] + pmet_r_0030 [mitochondrion] -> 4-methyl-2-oxopentanoate [mitochondrion] + CO2 [mitochondrion] | several | - | A0A0L8RHA7_SACEU | -
acetolactate synthase (arm) | H+ + 2 pyruvate -> pmet_r_0097 | mitochondrion | - | (A0A0L8RMZ9_SACEU and A0A0L8RDY9_SACEU) or A0A0L8RDY9_SACEU | -
acetolactate synthase (No1) | 3.4507e-05 prot_A0A0L8RDY9 [cytoplasm] + 3.4507e-05 prot_A0A0L8RMZ9 [cytoplasm] + pmet_r_0097 [mitochondrion] -> 2-acetyllactic acid [mitochondrion] + CO2 [mitochondrion] | several | - | A0A0L8RMZ9_SACEU and A0A0L8RDY9_SACEU | -
acetohydroxy acid isomeroreductase (No1) | 2-acetyllactic acid [mitochondrion] + H+ [mitochondrion] + NADPH [mitochondrion] + 0.00039683 prot_A0A0L8RF71 [cytoplasm] -> (R)-2,3-dihydroxy-3-methylbutanoate [mitochondrion] + NADP(+) [mitochondrion] | several | - | A0A0L8RF71_SACEU | -
dihydroxy-acid dehydratase (2,3-dihydroxy-3-methylbutanoate) | (R)-2,3-dihydroxy-3-methylbutanoate -> 3-methyl-2-oxobutanoate + H2O | mitochondrion | 4.2.1.9 | A0A0L8RGQ5_SACEU | -
acetolactate synthase (No2) | 3.4507e-05 prot_A0A0L8RDY9 [cytoplasm] + pmet_r_0097 [mitochondrion] -> 2-acetyllactic acid [mitochondrion] + CO2 [mitochondrion] | several | - | A0A0L8RDY9_SACEU | -
2-isopropylmalate synthase | 3-methyl-2-oxobutanoate + acetyl-CoA + H2O -> 2-isopropylmalate + CoA + H+ | cytoplasm | 2.3.3.13 | A0A0L8RC84_SACEU or A0A0L8RC84_SACEU | -
2-isopropylmalate hydratase (reversible) (No1) | 2-isopropylmalate + 2.9965e-05 prot_A0A0L8RJG9 -> 2-isopropylmaleic acid + H2O | cytoplasm | - | A0A0L8RJG9_SACEU | -
2-isopropylmalate hydratase (No1) | 2-isopropylmaleic acid + H2O + 2.9965e-05 prot_A0A0L8RJG9 -> 2-isopropylmalate | cytoplasm | - | A0A0L8RJG9_SACEU | -
3-isopropylmalate dehydratase (reversible) (No1) | 2-isopropylmaleic acid + H2O + 2.9965e-05 prot_A0A0L8RJG9 -> (2R,3S)-3-isopropylmalate | cytoplasm | - | A0A0L8RJG9_SACEU | -
3-isopropylmalate dehydratase (No1) | (2R,3S)-3-isopropylmalate + 2.9965e-05 prot_A0A0L8RJG9 -> 2-isopropylmaleic acid + H2O | cytoplasm | - | A0A0L8RJG9_SACEU | -
3-isopropylmalate dehydrogenase (No1) | (2R,3S)-3-isopropylmalate + NAD + 3.0694e-05 prot_A0A0L8RMZ4 -> (2S)-2-isopropyl-3-oxosuccinate + H+ + NADH | cytoplasm | - | A0A0L8RMZ4_SACEU | -
2-oxo-4-methyl-3-carboxypentanoate decarboxylation (arm) | (2S)-2-isopropyl-3-oxosuccinate + H+ -> pmet_r_0029 | cytoplasm | - | A0A0L8RIJ8_SACEU or A0A0L8RHA7_SACEU | -
2-oxo-4-methyl-3-carboxypentanoate decarboxylation (No1) | 2.2474e-07 prot_A0A0L8RIJ8 + pmet_r_0029 -> 4-methyl-2-oxopentanoate + CO2 | cytoplasm | - | A0A0L8RIJ8_SACEU | -
leucine transaminase (reversible) (arm) | 4-methyl-2-oxopentanoate + L-glutamate -> pmet_r_0699_REV | cytoplasm | - | A0A0L8RIJ8_SACEU or A0A0L8RHA7_SACEU | -
leucine transaminase (reversible) (No1) | 2.584e-07 prot_A0A0L8RIJ8 + pmet_r_0699_REV -> 2-oxoglutarate + L-leucine | cytoplasm | - | A0A0L8RIJ8_SACEU | -
isoleucine transaminase (arm) | 2-oxoglutarate + L-isoleucine -> pmet_r_0663 | cytoplasm | - | A0A0L8RIJ8_SACEU or A0A0L8RHA7_SACEU | -
isoleucine transaminase (No1) | 2.584e-07 prot_A0A0L8RIJ8 + pmet_r_0663 -> (S)-3-methyl-2-oxopentanoate + L-glutamate | cytoplasm | - | A0A0L8RIJ8_SACEU | -
isoleucine transaminase (reversible) (arm) | (S)-3-methyl-2-oxopentanoate + L-glutamate -> pmet_r_0663_REV | cytoplasm | - | A0A0L8RIJ8_SACEU or A0A0L8RHA7_SACEU | -
isoleucine transaminase (reversible) (No1) | 2.584e-07 prot_A0A0L8RIJ8 + pmet_r_0663_REV -> 2-oxoglutarate + L-isoleucine | cytoplasm | - | A0A0L8RIJ8_SACEU | -
leucine transaminase (arm) | 2-oxoglutarate + L-leucine -> pmet_r_0699 | cytoplasm | - | A0A0L8RIJ8_SACEU or A0A0L8RHA7_SACEU | -
leucine transaminase (No1) | 3.0933e-07 prot_A0A0L8RIJ8 + pmet_r_0699 -> 4-methyl-2-oxopentanoate + L-glutamate | cytoplasm | - | A0A0L8RIJ8_SACEU | -
valine transaminase (reversible) (arm) | 3-methyl-2-oxobutanoate + L-glutamate -> pmet_r_1087_REV | cytoplasm | - | A0A0L8RIJ8_SACEU or A0A0L8RHA7_SACEU | -
valine transaminase (reversible) (No1) | 2.584e-07 prot_A0A0L8RIJ8 + pmet_r_1087_REV -> 2-oxoglutarate + L-valine | cytoplasm | - | A0A0L8RIJ8_SACEU | -
valine transaminase (arm) | 2-oxoglutarate + L-valine -> pmet_r_1087 | cytoplasm | - | A0A0L8RIJ8_SACEU or A0A0L8RHA7_SACEU | -
valine transaminase (No1) | 2.2474e-07 prot_A0A0L8RIJ8 + pmet_r_1087 -> 3-methyl-2-oxobutanoate + L-glutamate | cytoplasm | - | A0A0L8RIJ8_SACEU | -
valine transaminase (No2) | 2.2474e-07 prot_A0A0L8RHA7 + pmet_r_1087 -> 3-methyl-2-oxobutanoate + L-glutamate | cytoplasm | - | A0A0L8RHA7_SACEU | -
valine transaminase (reversible) (No2) | 2.584e-07 prot_A0A0L8RHA7 + pmet_r_1087_REV -> 2-oxoglutarate + L-valine | cytoplasm | - | A0A0L8RHA7_SACEU | -
leucine transaminase (No2) | 3.0933e-07 prot_A0A0L8RHA7 + pmet_r_0699 -> 4-methyl-2-oxopentanoate + L-glutamate | cytoplasm | - | A0A0L8RHA7_SACEU | -
isoleucine transaminase (reversible) (No2) | 2.584e-07 prot_A0A0L8RHA7 + pmet_r_0663_REV -> 2-oxoglutarate + L-isoleucine | cytoplasm | - | A0A0L8RHA7_SACEU | -
isoleucine transaminase (No2) | 2.584e-07 prot_A0A0L8RHA7 + pmet_r_0663 -> (S)-3-methyl-2-oxopentanoate + L-glutamate | cytoplasm | - | A0A0L8RHA7_SACEU | -
leucine transaminase (reversible) (No2) | 2.584e-07 prot_A0A0L8RHA7 + pmet_r_0699_REV -> 2-oxoglutarate + L-leucine | cytoplasm | - | A0A0L8RHA7_SACEU | -
2-oxo-4-methyl-3-carboxypentanoate decarboxylation (No2) | 2.2474e-07 prot_A0A0L8RHA7 + pmet_r_0029 -> 4-methyl-2-oxopentanoate + CO2 | cytoplasm | - | A0A0L8RHA7_SACEU | -

Genes: A0A0L8RC84_SACEU, A0A0L8RGQ5_SACEU, Saccharomyces_eubayanus@Seq_811, A0A0L8RLL0_SACEU, A0A0L8RMZ9_SACEU, A0A0L8RDY9_SACEU, A0A0L8RJG9_SACEU, A0A0L8RIJ8_SACEU, A0A0L8RHA7_SACEU, A0A0L8RMZ4_SACEU, A0A0L8RF71_SACEU